Isopentenyl diphosphate biosynthesis via DXP pathway in Gloeothece citriformis PCC 7424

Class: Isoprenoid biosynthesis. Proteins placed by automatic annotation (unreviewed entries).

Sub-pathway: isopentenyl diphosphate from 1-deoxy-D-xylulose 5-phosphate
Step 2 of 6: 2-C-methyl-D-erythritol 4-phosphate cytidylyltransferase (EC 2.7.7.60). Genes: ispD (PCC7424_3633, B7KHS2)
  2-C-methyl-D-erythritol 4-phosphate + CTP + H(+) = 4-CDP-2-C-methyl-D-erythritol + diphosphate [RHEA:13429]
Step 4 of 6: 2-C-methyl-D-erythritol 2,4-cyclodiphosphate synthase (EC 4.6.1.12). Genes: ispF (PCC7424_2760, B7K7X5)
  4-CDP-2-C-methyl-D-erythritol 2-phosphate = 2-C-methyl-D-erythritol 2,4-cyclic diphosphate + CMP [RHEA:23864]
